CDP-diacylglycerol biosynthesis in Caldibacillus thermoamylovorans

Class: Phospholipid metabolism. Proteins placed by automatic annotation (unreviewed entries).

Sub-pathway: CDP-diacylglycerol from sn-glycerol 3-phosphate
Step 3 of 3: phosphatidate cytidylyltransferase (EC 2.7.7.41). Genes: cdsA (BT1A1_1596, A0A090J0S0)
  a 1,2-diacyl-sn-glycero-3-phosphate + CTP + H(+) = a CDP-1,2-diacyl-sn-glycerol + diphosphate [RHEA:16229]
